Hopanoid biosynthesis in Cupriavidus agavae

Class: Secondary metabolite biosynthesis. Proteins placed by automatic annotation (unreviewed entries).

Other members. Genes: EV147_3747 (A0A4Q7RTG5), EV147_2431 (A0A4Q7RZB7)
